Selenocysteinyl-tRNA(Sec) biosynthesis in Legionella feeleii

Class: Aminoacyl-tRNA biosynthesis. Proteins placed by automatic annotation (unreviewed entries).

Sub-pathway: L-seryl-tRNA(Sec) from L-serine and tRNA(Sec)
Step 1 of 1: serine--tRNA ligase (EC 6.1.1.11). Genes: serS (Lfee_2199, A0A0W0TLD7)
  tRNA(Ser) + L-serine + ATP = L-seryl-tRNA(Ser) + AMP + diphosphate + H(+) [RHEA:12292]
  tRNA(Sec) + L-serine + ATP = L-seryl-tRNA(Sec) + AMP + diphosphate + H(+) [RHEA:42580]
